Pathway: Teichoic acid biosynthesis - Herbiconiux salviae
KEGG pathway hea00552
Organism: Herbiconiux salviae (Prokaryotes > Bacteria > Actinomycetota > Herbiconiux)
The steps and any description are KEGG's general ones. This genome's genes are matched to them by orthology.
Class: Metabolism > Glycan biosynthesis and metabolism

Reactions:
- di-trans,poly-cis-Undecaprenyl diphosphate => di-trans,poly-cis-Undecaprenyl phosphate. di-trans,poly-cis-Undecaprenyl diphosphate + H2O <=> di-trans,poly-cis-Undecaprenyl phosphate + Orthophosphate (R05627, EC 3.6.1.27). Catalysed by undecaprenyl-diphosphatase: HL652_07660.
- UDP-N-acetyl-D-glucosamine + di-trans,poly-cis-Undecaprenyl phosphate => N-Acetyl-alpha-D-glucosaminyl-diphospho-ditrans,octacis-undecaprenol. UDP-N-acetyl-D-glucosamine + di-trans,poly-cis-Undecaprenyl phosphate <=> N-Acetyl-alpha-D-glucosaminyl-diphospho-ditrans,octacis-undecaprenol + UMP (R12859, EC 2.7.8.33). Catalysed by UDP-GlcNAc:undecaprenyl-phosphate/decaprenyl-phosphate GlcNAc-1-phosphate transferase: HL652_09095.

Other genes on the map:
- HL652_12975: LCP family protein [K01005; EC 2.7.8.-]
